Organism: Carpinus fangiana
Source: MapMan bin assignment (PLAZA 5.0)

Genes assigned to this bin (4):
Cfa006960, Cfa009509, Cfa013597, Cfa022799

MapMan bin: Redox homeostasis > thiol-based redox regulation > methionine sulfoxide reductase activities > methionine S-enantiomer sulfoxide reductase (MsrA)
Identifier: 10.4.4.1
Parent bin: Redox homeostasis > thiol-based redox regulation > methionine sulfoxide reductase activities
